Organism: Spizellomyces punctatus DAOM BR117. Proteins placed by automatic annotation (unreviewed entries).

Sub-pathway: isopentenyl diphosphate from (R)-mevalonate
Step 1 of 3: mevalonate kinase (EC 2.7.1.36). Genes: SPPG_01779 (A0A0L0HP16)
  (R)-mevalonate + ATP = (R)-5-phosphomevalonate + ADP + H(+) [RHEA:17065]
Step 2 of 3: phosphomevalonate kinase (EC 2.7.4.2). Genes: SPPG_02319 (A0A0L0HR00)
  (R)-5-phosphomevalonate + ATP = (R)-5-diphosphomevalonate + ADP [RHEA:16341]
Step 3 of 3: diphosphomevalonate decarboxylase (EC 4.1.1.33). Genes: SPPG_08239 (A0A0L0H537)
  (R)-5-diphosphomevalonate + ATP = isopentenyl diphosphate + ADP + CO2 + phosphate [RHEA:23732]

Pathway: isopentenyl diphosphate biosynthesis via mevalonate pathway (isoprenoid biosynthesis) in Spizellomyces punctatus DAOM BR117.
